# Photosynthesis > photophosphorylation > ATP synthase complex > membrane CF0 subcomplex > subunit c

Organism: Marchantia polymorpha
Source: MapMan bin assignment (MapMan store resource 538)

Genes assigned to this bin (1):
- yp_009479598.1

Identifier: 1.1.9.1.4
Parent bin: Photosynthesis > photophosphorylation > ATP synthase complex > membrane CF0 subcomplex
